# ABC transporters - Pseudoalteromonas marina
KEGG pathway pmaa02010
Organism: Pseudoalteromonas marina (Prokaryotes > Bacteria > other Gammaproteobacteria > Pseudoalteromonas)
Genes are placed on KEGG's reference pathway by orthology. The organism may not use every step.
Class: Environmental Information Processing > Membrane transport

Interactions and regulation (reference wiring, genes placed by orthology)
- Key: -> activation, -| inhibition, => induced expression, =| repressed expression, --- binding, -+- dissociation, ..> indirect effect, -/- lost interaction, ... state change.
- Orthophosphate is linked to the complex of CPA52_01705 [pstB] + pstA + CPA52_01695 [pstC] + CPA52_12720 [pstS] (relation type not given)
- Sodium cation is linked to the complex of CPA52_08595 [natA] + CPA52_08590 [natB] (relation type not given)
- Fe3+ is linked to the complex of CPA52_02110 [afuC]/CPA52_08530 [afuC] + CPA52_02105 [afuB]/CPA52_08525 [afuB] + CPA52_02100 [afuA]/CPA52_08520 [afuA] (relation type not given)
- Molybdate is linked to the complex of CPA52_09460 [modC] + modB + modA (relation type not given)
- Lipoprotein is linked to the complex of lolD + CPA52_07460 [lolC_E_F]/CPA52_07470 [lolC_E_F] (relation type not given)
- Lipopolysaccharide is linked to the complex of lptB + CPA52_03160 [lptG] + lptF (relation type not given)
- Heme is linked to the complex of CPA52_04525 [ccmA] + ccmB + CPA52_04535 [ccmC] (relation type not given)
- Maltose/Maltodextrin is linked to CPA52_08020 [malK] (relation type not given)
- Galactose oligosaccharide/Cyclomaltodextrin/Maltodextrin is linked to CPA52_08020 [malK] (relation type not given)
- Mannitol/D-Sorbitol is linked to the complex of CPA52_08020 [malK] + CPA52_08015 [smoG] + CPA52_08010 [smoF] + CPA52_08005 [smoE] (relation type not given)
- alpha,alpha-Trehalose/Maltose is linked to CPA52_08020 [malK] (relation type not given)
- Phospholipid is linked to the complex of CPA52_13495 [mlaF] + CPA52_13490 [mlaE] + CPA52_10165 [mlaC]/CPA52_13480 [mlaC] + mlaD + CPA52_13475 [mlaB] (relation type not given)
- Vitamin B12 is linked to CPA52_02665 [btuF] (relation type not given)

Genes
- modA (CPA52_09470): molybdate ABC transporter substrate-binding protein [K02020]
- modB (CPA52_09465): molybdate ABC transporter permease subunit [K02018]
- CPA52_09460: molybdenum ABC transporter ATP-binding protein [K02017; EC 7.3.2.5]
- CPA52_02100: iron ABC transporter substrate-binding protein [K02012]
- CPA52_08520: ABC transporter substrate-binding protein [K02012]
- CPA52_02105: iron ABC transporter permease [K02011]
- CPA52_08525: iron ABC transporter permease [K02011]
- CPA52_02110: ABC transporter ATP-binding protein [K02010; EC 7.2.2.7]
- CPA52_08530: ABC transporter ATP-binding protein [K02010; EC 7.2.2.7]
- CPA52_08020: sn-glycerol-3-phosphate ABC transporter ATP-binding protein UgpC [K10111; EC 7.5.2.-]
- CPA52_08005: sugar ABC transporter substrate-binding protein [K10227]
- CPA52_08010: sugar ABC transporter permease [K10228]
- CPA52_08015: carbohydrate ABC transporter permease [K10229]
- CPA52_10165: ABC transporter ATP-binding protein [K07323]
- CPA52_13480: toluene tolerance protein [K07323]
- mlaD (CPA52_13485): outer membrane lipid asymmetry maintenance protein MlaD [K02067]
- CPA52_13490: ABC transporter permease [K02066]
- CPA52_13475: anti-sigma factor antagonist [K07122]
- CPA52_13495: phospholipid ABC transporter ATP-binding protein MlaF [K02065]
- CPA52_12720: phosphate-binding protein [K02040]
- CPA52_01695: phosphate ABC transporter permease [K02037]
- pstA (CPA52_01700): phosphate ABC transporter, permease protein PstA [K02038]
- CPA52_01705: phosphate ABC transporter ATP-binding protein [K02036; EC 7.3.2.1]
- CPA52_05020: ABC transporter substrate-binding protein [K19226]
- CPA52_05015: ABC transporter permease [K19227]
- CPA52_05010: antimicrobial peptide ABC transporter permease SapC [K19228]
- CPA52_05005: ABC transporter ATP-binding protein [K19229]
- CPA52_05000: ABC transporter ATP-binding protein [K19230]
- CPA52_02665: cobalamin-binding protein [K06858]
- CPA52_08590: ABC transporter permease [K09696]
- CPA52_08595: ABC transporter [K09697; EC 7.2.2.4]
- CPA52_07460: lipoprotein-releasing system transmembrane subunit, LolC/LolE family [K09808]
- CPA52_07470: lipoprotein-releasing system transmembrane subunit, LolC/LolE family [K09808]
- lolD (CPA52_07465): lipoprotein-releasing system ATP-binding protein LolD [K09810; EC 7.6.2.-]
- ccmD (CPA52_04540): heme exporter protein CcmD [K02196]
- CPA52_04535: heme ABC transporter permease [K02195]
- ccmB (CPA52_04530): heme exporter protein CcmB [K02194]
- CPA52_04525: heme ABC transporter ATP-binding protein CcmA [K02193; EC 7.6.2.5]
- lptF (CPA52_03155): LPS export ABC transporter permease LptF [K07091]
- CPA52_03160: LPS export ABC transporter permease LptG [K11720]
- lptB (CPA52_13525): ABC transporter ATP-binding protein [K06861; EC 7.5.2.5]
- CPA52_01935: cell division protein FtsX [K09811]
- ftsE (CPA52_01930): cell division ATP-binding protein FtsE [K09812]
- msbA (CPA52_08765): lipid A export permease/ATP-binding protein MsbA [K11085; EC 7.5.2.6]
- CPA52_07365: ABC transporter ATP-binding protein/permease [K24821]
- CPA52_09000: ABC transporter ATP-binding protein [K18893]
- cydC (CPA52_05160): thiol reductant ABC exporter subunit CydC [K16012]
- cydD (CPA52_05165): thiol reductant ABC exporter subunit CydD [K16013]
